MapMan bin: Protein biosynthesis > translation initiation > mRNA loading > eIF4F mRNA unwinding complex > component eIF4G
Species: Triticum dicoccoides
Database: MapMan bin assignment (PLAZA 5.0)
Identifier: 17.4.2.3.2
Parent bin: Protein biosynthesis > translation initiation > mRNA loading > eIF4F mRNA unwinding complex

Genes assigned to this bin (4):
- TRIDC2AG056240
- LOC119354191 (eukaryotic translation initiation factor 4G-like)
- TRIDC2BG059270
- LOC119363357 (eukaryotic translation initiation factor 4G)
